# Valine, leucine and isoleucine biosynthesis - Pelagovum pacificum
KEGG pathway ppaf00290
Organism: Pelagovum pacificum (Prokaryotes > Bacteria > Alphaproteobacteria > Pelagovum)
Derived from the reference map by orthology, which does not show that the pathway is active here.
Class: Metabolism > Amino acid metabolism

## Valine/isoleucine biosynthesis, pyruvate => valine / 2-oxobutanoate => isoleucine (module M00019, complete in this genome)
1. Pyruvate => (S)-2-Acetolactate. (S)-2-Acetolactate + CO2 <=> 2 Pyruvate (R00226, EC 2.2.1.6). Catalysed by acetolactate synthase I/II/III large subunit: I8N54_00890, I8N54_07510; acetolactate synthase I/III small subunit: ilvN (I8N54_07495).
2. (S)-2-Acetolactate <=> 3-Hydroxy-3-methyl-2-oxobutanoic acid (R05071, EC 1.1.1.86). Catalysed by ketol-acid reductoisomerase: ilvC (I8N54_14870).
3. 3-Hydroxy-3-methyl-2-oxobutanoic acid <=> (R)-2,3-Dihydroxy-3-methylbutanoate. (R)-2,3-Dihydroxy-3-methylbutanoate + NADP+ <=> 3-Hydroxy-3-methyl-2-oxobutanoic acid + NADPH + H+ (R04440, EC 1.1.1.86). Catalysed by ketol-acid reductoisomerase: ilvC.
  Alternative to steps 2-3: (S)-2-Acetolactate => (R)-2,3-Dihydroxy-3-methylbutanoate. (R)-2,3-Dihydroxy-3-methylbutanoate + NADP+ <=> (S)-2-Acetolactate + NADPH + H+ (R04439, EC 1.1.1.86). Catalysed by ketol-acid reductoisomerase: ilvC.
4. (R)-2,3-Dihydroxy-3-methylbutanoate => 3-Methyl-2-oxobutanoic acid. (R)-2,3-Dihydroxy-3-methylbutanoate <=> 3-Methyl-2-oxobutanoic acid + H2O (R04441, EC 4.2.1.9). Catalysed by dihydroxy-acid dehydratase: ilvD (I8N54_17905).
5. 3-Methyl-2-oxobutanoic acid => L-Valine. L-Valine + 2-Oxoglutarate <=> 3-Methyl-2-oxobutanoic acid + L-Glutamate (R01214, EC 2.6.1.42). Catalysed by branched-chain amino acid aminotransferase: I8N54_00105, I8N54_03880, I8N54_16720.
6. New starting compound: 2-Oxobutanoate => (S)-2-Aceto-2-hydroxybutanoate. Pyruvate + 2-Oxobutanoate <=> (S)-2-Aceto-2-hydroxybutanoate + CO2 (R08648, EC 2.2.1.6). Catalysed by acetolactate synthase I/II/III large subunit: I8N54_00890, I8N54_07510; acetolactate synthase I/III small subunit: ilvN.
7. (S)-2-Aceto-2-hydroxybutanoate <=> (R)-3-Hydroxy-3-methyl-2-oxopentanoate (R05069, EC 1.1.1.86). Catalysed by ketol-acid reductoisomerase: ilvC.
8. (R)-3-Hydroxy-3-methyl-2-oxopentanoate <=> (R)-2,3-Dihydroxy-3-methylpentanoate. (R)-2,3-Dihydroxy-3-methylpentanoate + NADP+ <=> (R)-3-Hydroxy-3-methyl-2-oxopentanoate + NADPH + H+ (R05068, EC 1.1.1.86). Catalysed by ketol-acid reductoisomerase: ilvC.
9. (R)-2,3-Dihydroxy-3-methylpentanoate => (S)-3-Methyl-2-oxopentanoic acid. (R)-2,3-Dihydroxy-3-methylpentanoate <=> (S)-3-Methyl-2-oxopentanoic acid + H2O (R05070, EC 4.2.1.9). Catalysed by dihydroxy-acid dehydratase: ilvD.
10. (S)-3-Methyl-2-oxopentanoic acid => L-Isoleucine. L-Isoleucine + 2-Oxoglutarate <=> (S)-3-Methyl-2-oxopentanoic acid + L-Glutamate (R02199, EC 2.6.1.42). Catalysed by branched-chain amino acid aminotransferase: I8N54_00105, I8N54_03880, I8N54_16720.

## Leucine biosynthesis, 2-oxoisovalerate => 2-oxoisocaproate (module M00432, complete in this genome)
1. 3-Methyl-2-oxobutanoic acid + Acetyl-CoA => alpha-Isopropylmalate. alpha-Isopropylmalate + CoA <=> Acetyl-CoA + 3-Methyl-2-oxobutanoic acid + H2O (R01213, EC 2.3.3.13). Catalysed by 2-isopropylmalate synthase: I8N54_08385, I8N54_16375.
2. alpha-Isopropylmalate <=> (2R,3S)-3-Isopropylmalate. alpha-Isopropylmalate <=> 2-Isopropylmaleate + H2O (R03968, EC 4.2.1.33). Catalysed by 3-isopropylmalate/(R)-2-methylmalate dehydratase large subunit: leuC (I8N54_18225); 3-isopropylmalate/(R)-2-methylmalate dehydratase small subunit: leuD (I8N54_18230). Then: (2R,3S)-3-Isopropylmalate <=> 2-Isopropylmaleate + H2O (R04001, EC 4.2.1.33). Catalysed by 3-isopropylmalate/(R)-2-methylmalate dehydratase large subunit: leuC; 3-isopropylmalate/(R)-2-methylmalate dehydratase small subunit: leuD.
3. (2R,3S)-3-Isopropylmalate => 4-Methyl-2-oxopentanoate. (2R,3S)-3-Isopropylmalate + NAD+ <=> (2S)-2-Isopropyl-3-oxosuccinate + NADH + H+ (R04426, EC 1.1.1.85). Catalysed by 3-isopropylmalate dehydrogenase: leuB (I8N54_18255). Then: 4-Methyl-2-oxopentanoate + CO2 <=> (2S)-2-Isopropyl-3-oxosuccinate (R01652). Non-enzymatic.

## Isoleucine biosynthesis, pyruvate => 2-oxobutanoate (module M00535, partly present)
1. Pyruvate => (R)-2-Methylmalate. Reaction R07399. No gene is listed for this step.
2. (R)-2-Methylmalate => 2-Methylmaleate. (R)-2-Methylmalate <=> 2-Methylmaleate + H2O (R03896, EC 4.2.1.35). Catalysed by 3-isopropylmalate/(R)-2-methylmalate dehydratase large subunit: leuC; 3-isopropylmalate/(R)-2-methylmalate dehydratase small subunit: leuD.
3. 2-Methylmaleate => D-erythro-3-Methylmalate. 2-Methylmaleate + H2O <=> D-erythro-3-Methylmalate (R03898, EC 4.2.1.35). Catalysed by 3-isopropylmalate/(R)-2-methylmalate dehydratase large subunit: leuC; 3-isopropylmalate/(R)-2-methylmalate dehydratase small subunit: leuD.
4. D-erythro-3-Methylmalate => 2-Oxobutanoate. 2-Oxobutanoate + CO2 + NADH + H+ <=> D-erythro-3-Methylmalate + NAD+ (R00994, EC 1.1.1.85). Catalysed by 3-isopropylmalate dehydrogenase: leuB.

## Further reactions
  L-Threonine => 2-Oxobutanoate. L-Threonine <=> 2-Oxobutanoate + Ammonia (R00996, EC 4.3.1.19). Catalysed by threonine dehydratase: eutB (I8N54_00060), I8N54_02590, I8N54_18060.
  L-Leucine <=> 4-Methyl-2-oxopentanoate. L-Leucine + 2-Oxoglutarate <=> 4-Methyl-2-oxopentanoate + L-Glutamate (R01090, EC 2.6.1.42). Catalysed by branched-chain amino acid aminotransferase: I8N54_00105, I8N54_03880, I8N54_16720.

## Modules complete in this genome
  Valine/isoleucine biosynthesis, pyruvate => valine / 2-oxobutanoate => isoleucine (M00019)
  Isoleucine biosynthesis, threonine => 2-oxobutanoate => isoleucine (M00570)
  Leucine biosynthesis, 2-oxoisovalerate => 2-oxoisocaproate (M00432)
